UMP biosynthesis via salvage pathway in Arcobacter nitrofigilis DSM 7299

Class: Pyrimidine metabolism. Proteins placed by automatic annotation (unreviewed entries).

Sub-pathway: UMP from uracil
Step 1 of 1: uracil phosphoribosyltransferase (EC 2.4.2.9). Genes: Arnit_2279 (D5V0W8)
  UMP + diphosphate = 5-phospho-alpha-D-ribose 1-diphosphate + uracil [RHEA:13017]
